Organism: Salirhabdus euzebyi. Proteins placed by automatic annotation (unreviewed entries).

Sub-pathway: L-homoserine from L-aspartate
Step 1 of 3: aspartate kinase (EC 2.7.2.4). Genes: HNQ94_001314 (A0A841Q3A3), HNQ94_002684 (A0A841Q6Q4)
  L-aspartate + ATP = 4-phospho-L-aspartate + ADP [RHEA:23776]
Step 2 of 3: aspartate-semialdehyde dehydrogenase (EC 1.2.1.11). Genes: asd (HNQ94_001315, A0A841Q3A1)
  L-aspartate 4-semialdehyde + phosphate + NADP(+) = 4-phospho-L-aspartate + NADPH + H(+) [RHEA:24284]
Step 3 of 3: homoserine dehydrogenase (EC 1.1.1.3). Genes: HNQ94_001948 (A0A841Q4X1), HNQ94_002955 (A0A841Q817)
  L-homoserine + NADP(+) = L-aspartate 4-semialdehyde + NADPH + H(+) [RHEA:15761]

Sub-pathway: O-acetyl-L-homoserine from L-homoserine
Step 1 of 1: homoserine O-acetyltransferase (EC 2.3.1.31). Genes: metXA (HNQ94_003269, A0A841Q8P7)
  L-homoserine + acetyl-CoA = O-acetyl-L-homoserine + CoA [RHEA:13701]

Pathway: L-methionine biosynthesis via de novo pathway (amino-acid biosynthesis) in Salirhabdus euzebyi.
